One subsystem of Path2Models BMID000000142730, a genome-scale metabolic model of Synergistetes bacterium SGP1: 35 reactions and 24 genes.
The model assigns no subsystems; reactions are grouped by the KEGG pathway of their KEGG reaction, so a group may be only a fragment of its pathway. Arrows are two-way because the pipeline did not curate directions.

- D-fructofuranose 1,6-bisphosphate(4-) ⇌ D-glyceraldehyde 3-phosphate + glycerone phosphate in the intracellular. D-fructose-1,6-bisphosphate D-glyceraldehyde-3-phosphate-lyase (glycerone-phosphate-forming) (EC 4.1.2.13), encoded by SY1_15090.
- H(+) + NADH(2-) + 3-phosphonato-D-glyceroyl phosphate(4-) ⇌ D-glyceraldehyde 3-phosphate + NAD(+) + phosphate in the intracellular. D-glyceraldehyde-3-phosphate:NAD+ oxidoreductase (phosphorylating) (EC 1.2.1.12, 1.2.1.13, 1.2.1.59), encoded by SY1_23600.
- glycerone phosphate ⇌ D-glyceraldehyde 3-phosphate in the intracellular. D-glyceraldehyde-3-phosphate aldose-ketose-isomerase (EC 5.3.1.1), encoded by SY1_21680.
- H(+) + 3-phosphonato-D-glyceroyl phosphate(4-) + NADPH ⇌ NADP(+) + D-glyceraldehyde 3-phosphate + phosphate in the intracellular. D-glyceraldehyde-3-phosphate:NADP+ oxidoreductase (phosphorylating) (EC 1.2.1.13, 1.2.1.59), encoded by SY1_23600.
- H(+) + NADPH + acetaldehyde ⇌ ethanol + NADP(+) in the intracellular. Ethanol:NADP+ oxidoreductase (EC 1.1.1.1, 1.1.1.184, 1.1.1.191, 1.1.1.2, 1.1.1.21, 1.1.1.215, 1.1.1.263, 1.1.1.265, 1.1.1.283, 1.1.1.71, 1.1.1.72, 1.1.1.79, 1.1.1.91), encoded by SY1_15730.
- H(+) + NADH(2-) + acetaldehyde ⇌ ethanol + NAD(+) in the intracellular. ethanol:NAD+ oxidoreductase (EC 1.1.1.1, 1.1.1.6, 1.1.1.71, 1.1.1.78), encoded by SY1_15730.
- 2 H(+) + 2 ferrocytochrome c + acetaldehyde ⇌ 2 ferricytochrome c + ethanol in the intracellular. ethanol:cytochrome c oxidoreductase (EC 1.1.2.8), encoded by SY1_15730.
- 2 H(+) + 2 a reduced cytochrome cL + acetaldehyde ⇌ ethanol + 2 Cytochrome cL in the intracellular. ethanol:cytochrome c oxidoreductase (EC 1.1.2.7), encoded by SY1_15730.
- H(+) + NADH(2-) + pyruvate ⇌ (S)-lactate + NAD(+) in the intracellular. (S)-Lactate:NAD+ oxidoreductase (EC 1.1.1.27), encoded by SY1_18390.
- H(+) + NADH(2-) + Enzyme N6-(lipoyl)lysine ⇌ dihydrolipoylprotein + NAD(+) in the intracellular. enzyme N6-(dihydrolipoyl)lysine:NAD+ oxidoreductase (EC 1.8.1.4), encoded by SY1_22540 or SY1_13290 or SY1_13300 or SY1_19360 or SY1_19370 or SY1_19380 or SY1_19390.
- dihydrolipoylprotein + acetyl-CoA(4-) ⇌ CoA + [Dihydrolipoyllysine-residue acetyltransferase] S-acetyldihydrolipoyllysine in the intracellular. acetyl-CoA:enzyme N6-(dihydrolipoyl)lysine S-acetyltransferase (EC 2.3.1.12), encoded by SY1_22540.
- H(+) + [Dihydrolipoyllysine-residue acetyltransferase] S-acetyldihydrolipoyllysine + Thiamine diphosphate ⇌ 2-Hydroxyethyl-ThPP + Enzyme N6-(lipoyl)lysine in the intracellular. R03270 (EC 1.2.4.1), encoded by SY1_22540.
- H(+) + H(+) + pyruvate + Thiamine diphosphate ⇌ CO(2) + 2-Hydroxyethyl-ThPP in the intracellular. pyruvate:thiamin diphosphate acetaldehydetransferase (decarboxylating) (EC 1.2.4.1, 2.2.1.6, 4.1.1.1), encoded by SY1_22540.
- CO(2) + ADP + phosphoenolpyruvate ⇌ ATP + oxaloacetate in the intracellular. ATP:oxaloacetate carboxy-lyase (transphosphorylating;phosphoenolpyruvate-forming) (EC 4.1.1.49), encoded by SY1_02050.
- H(+) + oxaloacetate + GTP ⇌ CO(2) + GDP(2-) + phosphoenolpyruvate in the intracellular. GTP:oxaloacetate carboxy-lyase (adding GTP;phosphoenolpyruvate-forming) (EC 4.1.1.32), encoded by SY1_02050.
- H(+) + CO(2) + reduced ferredoxin + acetyl-CoA(4-) ⇌ CoA + oxidized ferredoxin + pyruvate in the intracellular. pyruvate:ferredoxin 2-oxidoreductase (CoA-acetylating) (EC 1.2.7.-, 1.2.7.1), encoded by SY1_22540 or SY1_12610.
- pyruvate + ATP ⇌ H(+) + ADP + phosphoenolpyruvate in the intracellular. ATP:pyruvate 2-O-phosphotransferase (EC 2.7.1.40), encoded by SY1_21020.
- H2O + phosphoenolpyruvate ⇌ 2-phospho-D-glycerate in the intracellular. 2-phospho-D-glycerate hydro-lyase (phosphoenolpyruvate-forming) (EC 4.2.1.11), encoded by SY1_07860.
- 3-phospho-D-glycerate ⇌ 2-phospho-D-glycerate in the intracellular. 2-Phospho-D-glycerate 2,3-phosphomutase (EC 5.4.2.1, 5.4.2.4), encoded by SY1_15330.
- H(+) + CO(2) + phosphoenolpyruvate + IDP ⇌ ITP(3-) + oxaloacetate in the intracellular. ITP:oxaloacetate carboxy-lyase (adding ITP; phosphoenolpyruvate-forming) (EC 4.1.1.32, 4.1.1.49), encoded by SY1_02050.
- H(+) + D-fructofuranose 1,6-bisphosphate(4-) + ADP ⇌ ATP + beta-D-fructofuranose 6-phosphate(2-) in the intracellular. ATP:D-fructose-6-phosphate 1-phosphotransferase (EC 2.7.1.11), encoded by SY1_08210 or SY1_23480 or SY1_01900.
- H2O + D-fructofuranose 1,6-bisphosphate(4-) ⇌ beta-D-fructofuranose 6-phosphate(2-) + phosphate in the intracellular. D-Fructose-1,6-bisphosphate 1-phosphohydrolase (EC 3.1.3.11), encoded by SY1_01900 or SY1_08210 or SY1_23480.
- beta-D-fructofuranose 6-phosphate(2-) ⇌ alpha-D-glucose 6-phosphate(2-) in the intracellular. alpha-D-Glucose 6-phosphate ketol-isomerase (EC 5.3.1.9), encoded by SY1_12720.
- alpha-D-glucose 6-phosphate(2-) ⇌ alpha-D-glucose 1-phosphate(2-) in the intracellular. alpha-D-Glucose 1-phosphate 1,6-phosphomutase (EC 5.4.2.10, 5.4.2.2, 5.4.2.5, 5.4.2.6, 5.4.2.8), encoded by SY1_23220.
- alpha-D-glucose 6-phosphate(2-) ⇌ beta-D-glucose 6-phosphate(2-) in the intracellular. alpha-D-Glucose 6-phosphate ketol-isomerase (EC 5.1.3.15, 5.3.1.9), encoded by SY1_12720.
- beta-D-fructofuranose 6-phosphate(2-) ⇌ beta-D-glucose 6-phosphate(2-) in the intracellular. D-glucose-6-phosphate aldose-ketose-isomerase (EC 5.3.1.9), encoded by SY1_12720.
- H(+) + beta-D-glucose 6-phosphate(2-) + ADP ⇌ beta-D-glucose + ATP in the intracellular. ATP:beta-D-glucose 6-phosphotransferase (EC 2.7.1.1, 2.7.1.2), encoded by SY1_10090.
- beta-D-glucose + an oligophosphate ⇌ an oligophosphate + beta-D-glucose 6-phosphate(2-) in the intracellular. Polyphosphate:D-glucose 6-phosphotransferase (EC 2.7.1.63), encoded by SY1_10090.
- an oligophosphate + alpha-D-glucose ⇌ an oligophosphate + alpha-D-glucose 6-phosphate(2-) in the intracellular. Polyphosphate:D-glucose 6-phosphotransferase (EC 2.7.1.63), encoded by SY1_10090.
- H(+) + alpha-D-glucose 6-phosphate(2-) + ADP ⇌ ATP + alpha-D-glucose in the intracellular. ATP:alpha-D-glucose 6-phosphotransferase (EC 2.7.1.1, 2.7.1.2), encoded by SY1_10090.
- H2O + alpha-D-glucose 6-phosphate(2-) ⇌ phosphate + alpha-D-glucose in the intracellular. alpha-D-Glucose 6-phosphate phosphohydrolase (EC 3.1.3.9), encoded by SY1_10090.
- H(+) + AMP + alpha-D-glucose 6-phosphate(2-) ⇌ ADP + alpha-D-glucose in the intracellular. ADP:D-glucose 6-phosphotransferase (EC 2.7.1.147), encoded by SY1_10090.
- H(+) + AMP + beta-D-glucose 6-phosphate(2-) ⇌ beta-D-glucose + ADP in the intracellular. ADP:D-glucose 6-phosphotransferase (EC 2.7.1.147), encoded by SY1_10090.
- H(+) + AMP + D-fructofuranose 1,6-bisphosphate(4-) ⇌ ADP + beta-D-fructofuranose 6-phosphate(2-) in the intracellular. ADP:D-fructose-6-phosphate 1-phosphotransferase (EC 2.7.1.146), encoded by SY1_01900 or SY1_08210 or SY1_23480.
- 3-phosphonato-D-glyceroyl phosphate(4-) + ADP ⇌ 3-phospho-D-glycerate + ATP in the intracellular. ATP:3-phospho-D-glycerate 1-phosphotransferase (EC 2.7.2.3), encoded by SY1_21670.

Subsystem: Glycolysis / Gluconeogenesis